# C5-Branched dibasic acid metabolism - Pseudomonas taiwanensis
KEGG pathway ptai00660
Organism: Pseudomonas taiwanensis (Prokaryotes > Bacteria > other Gammaproteobacteria > Pseudomonas)
Derived from the reference map by orthology, which does not show that the pathway is active here.
Class: Metabolism > Carbohydrate metabolism

Isoleucine biosynthesis, pyruvate => 2-oxobutanoate (module M00535, partly present):
(1) Pyruvate => (R)-2-Methylmalate. Reaction R07399. No gene is listed for this step.
(2) (R)-2-Methylmalate <=> 2-Methylmaleate. (R)-2-Methylmalate <=> 2-Methylmaleate + H2O (R03896, EC 4.2.1.35). Catalysed by 3-isopropylmalate/(R)-2-methylmalate dehydratase large subunit: leuC (ICN73_14005); 3-isopropylmalate/(R)-2-methylmalate dehydratase small subunit: leuD (ICN73_14010).
(3) 2-Methylmaleate <=> D-erythro-3-Methylmalate. 2-Methylmaleate + H2O <=> D-erythro-3-Methylmalate (R03898, EC 4.2.1.35). Catalysed by 3-isopropylmalate/(R)-2-methylmalate dehydratase large subunit: leuC; 3-isopropylmalate/(R)-2-methylmalate dehydratase small subunit: leuD.
(4) D-erythro-3-Methylmalate <=> 2-Oxobutanoate. 2-Oxobutanoate + CO2 + NADH + H+ <=> D-erythro-3-Methylmalate + NAD+ (R00994, EC 1.1.1.85). Catalysed by 3-isopropylmalate dehydrogenase: leuB (ICN73_14020).

Further reactions:
Pyruvate => Parapyruvate. Parapyruvate <=> 2 Pyruvate (R00008, EC 4.1.3.17). Catalysed by 4-hydroxy-4-methyl-2-oxoglutarate aldolase: ICN73_17185.
Pyruvate => (S)-2-Acetolactate. (S)-2-Acetolactate + CO2 <=> 2 Pyruvate (R00226, EC 2.2.1.6). Catalysed by acetolactate synthase I/II/III large subunit: ICN73_19085, ICN73_25315, ICN73_00610, ICN73_10390, ICN73_11475, ICN73_16660; acetolactate synthase I/III small subunit: ilvN (ICN73_10395).
Itaconate <=> Itaconyl-CoA. ATP + Itaconate + CoA <=> ADP + Orthophosphate + Itaconyl-CoA (R02404, EC 6.2.1.5). Catalysed by succinyl-CoA synthetase alpha subunit: sucD (ICN73_24370); succinyl-CoA synthetase beta subunit: sucC (ICN73_24375).
